L-lysine biosynthesis via DAP pathway in Pedobacter steynii

Class: Amino-acid biosynthesis. Proteins placed by automatic annotation (unreviewed entries).

Sub-pathway: (S)-tetrahydrodipicolinate from L-aspartate
Step 1 of 4: aspartate kinase (EC 2.7.2.4). Genes: BFS30_17650 (A0A1D7QJI4), BFS30_20330 (A0A1D7QKU9), SAMN05421820_102511 (A0A1G9P1R4), SAMN05421820_11477 (A0A1H0J540)
  L-aspartate + ATP = 4-phospho-L-aspartate + ADP [RHEA:23776]
Step 1 of 4: aspartate kinase (EC 2.7.2.4); homoserine dehydrogenase (EC 1.1.1.3). Genes: BFS30_07280 (A0A1D7QE81), SAMN05421820_105280 (A0A1G9WVA8)
  L-aspartate + ATP = 4-phospho-L-aspartate + ADP [RHEA:23776]
  L-homoserine + NADP(+) = L-aspartate 4-semialdehyde + NADPH + H(+) [RHEA:15761]
  L-homoserine + NAD(+) = L-aspartate 4-semialdehyde + NADH + H(+) [RHEA:15757]
Step 2 of 4: aspartate-semialdehyde dehydrogenase (EC 1.2.1.11). Genes: asd (BFS30_08010, A0A1D7QES8), asd (SAMN05421820_105428, A0A1G9XAI1)
  L-aspartate 4-semialdehyde + phosphate + NADP(+) = 4-phospho-L-aspartate + NADPH + H(+) [RHEA:24284]
Step 3 of 4: 4-hydroxy-tetrahydrodipicolinate synthase (EC 4.3.3.7). Genes: dapA (BFS30_10050, A0A1D7QFW8), dapA (SAMN05421820_106129, A0A1G9YI32)
  L-aspartate 4-semialdehyde + pyruvate = (2S,4S)-4-hydroxy-2,3,4,5-tetrahydrodipicolinate + H2O + H(+) [RHEA:34171]
Step 4 of 4: 4-hydroxy-tetrahydrodipicolinate reductase (EC 1.17.1.8). Genes: dapB (BFS30_08560, A0A1D7QF09), dapB (SAMN05421820_111208, A0A1H0GPI5)
  (S)-2,3,4,5-tetrahydrodipicolinate + NAD(+) + H2O = (2S,4S)-4-hydroxy-2,3,4,5-tetrahydrodipicolinate + NADH + H(+) [RHEA:35323]
  (S)-2,3,4,5-tetrahydrodipicolinate + NADP(+) + H2O = (2S,4S)-4-hydroxy-2,3,4,5-tetrahydrodipicolinate + NADPH + H(+) [RHEA:35331]

Sub-pathway: DL-2,6-diaminopimelate from LL-2,6-diaminopimelate
Step 1 of 1: diaminopimelate epimerase (EC 5.1.1.7). Genes: dapF (BFS30_10975, A0A1D7QPY4), dapF (SAMN05421820_11077, A0A1H0F5J8)
  (2S,6S)-2,6-diaminopimelate = meso-2,6-diaminopimelate [RHEA:15393]

Sub-pathway: L-lysine from DL-2,6-diaminopimelate
Step 1 of 1: diaminopimelate decarboxylase (EC 4.1.1.20). Genes: lysA (BFS30_20335, A0A1D7QKW0), lysA (SAMN05421820_11475, A0A1H0J4T5)
  meso-2,6-diaminopimelate + H(+) = L-lysine + CO2 [RHEA:15101]
